Acetyl-CoA biosynthesis in Bradyrhizobium hipponense

Class: Metabolic intermediate biosynthesis. Proteins placed by automatic annotation (unreviewed entries).

Sub-pathway: acetyl-CoA from acetate
Step 1 of 2: acetate kinase (EC 2.7.2.1). Genes: ackA (FXV83_29435, A0A5S4YG82)
  acetate + ATP = acetyl phosphate + ADP [RHEA:11352]
